Organism: Centropus bengalensis. Proteins placed by automatic annotation (unreviewed entries).

Sub-pathway: alpha-D-mannose 1-phosphate from D-fructose 6-phosphate
Step 1 of 2: mannose-6-phosphate isomerase (EC 5.3.1.8). Genes: Mpi (CENBEN_R09429, A0A852M3U0)
  D-mannose 6-phosphate = D-fructose 6-phosphate [RHEA:12356]
Step 2 of 2: phosphomannomutase (EC 5.4.2.8). Genes: Pmm2 (CENBEN_R01177, A0A852M1W7)
  alpha-D-mannose 1-phosphate = D-mannose 6-phosphate [RHEA:11140]

Pathway: GDP-alpha-D-mannose biosynthesis (nucleotide-sugar biosynthesis) in Centropus bengalensis.
